A KEGG organism pathway
Organism: Hemicordylus capensis (graceful crag lizard) (Eukaryotes > Animals > Reptiles > Squamata)
The steps and any description are KEGG's general ones. This genome's genes are matched to them by orthology.

[Genes]
* 128350762: T-lymphocyte activation antigen CD80-like [K05412]
* CXADR (128350674): coxsackievirus and adenovirus receptor [K06788]

This pathway is Virion - Adenovirus - Hemicordylus capensis (graceful crag lizard).
KEGG pathway hcg03267
Class: Genetic Information Processing > Information processing in viruses
